Galactose metabolism - Citromicrobium sp. JL477
KEGG pathway cij00052
Organism: Citromicrobium sp. JL477 (Prokaryotes > Bacteria > Alphaproteobacteria > Citromicrobium)
Genes are placed on KEGG's reference pathway by orthology. The organism may not use every step.
Only part of this genome's gene assignments is listed here.
Class: Metabolism > Carbohydrate metabolism

[Reactions]
  alpha-D-Glucose <=> alpha-D-Glucose 6-phosphate. ATP + alpha-D-Glucose <=> ADP + alpha-D-Glucose 6-phosphate (R01786, EC 2.7.1.2). Catalysed by glucokinase: WG74_05360.
  Sucrose => D-Glucose + D-Fructose. Sucrose + H2O <=> D-Fructose + D-Glucose (R00801, EC 3.2.1.20). Catalysed by alpha-glucosidase: WG74_05305, WG74_05310.
  D-Glucose 1-phosphate <=> UDP-glucose. UTP + D-Glucose 1-phosphate <=> Diphosphate + UDP-glucose (R00289, EC 2.7.7.9). Catalysed by UTP--glucose-1-phosphate uridylyltransferase: WG74_00775.
